One subsystem of EMBL GEMs Magnetospirillum moscoviense BB 1, a genome-scale metabolic model of Magnetospirillum moscoviense BB 1: 19 reactions and 25 genes.
The model file names no subsystems; reactions are grouped by the subsystem or pathway that their identifiers have in BiGG, VMH, KEGG or MetaCyc, so a group may be only a fragment of its pathway.

1. Enolase, EC 4.2.1.11
   D-Glycerate 2-phosphate <=> H2O + Phosphoenolpyruvate  (cytosol)
   Genes: WP_068496920.1

2. Pyruvate kinase, EC 2.7.1.40
   ADP + H+ + Phosphoenolpyruvate => ATP + Pyruvate  (cytosol)
   Genes: WP_068497277.1 or WP_068503103.1

3. Pyruvate-ferredoxin oxidoreductase, EC 1.2.7.1, 1.2.7.11
   Coenzyme A + Pyruvate + 2 Oxidized ferredoxin => Acetyl-CoA + CO2 + H+ + 2 Reduced ferredoxin  (cytosol)
   Genes: WP_082910917.1

4. Hexokinase (D-glucose:ATP), EC 2.7.1.2
   ATP + D-Glucose => ADP + D-Glucose 6-phosphate + H+  (cytosol)
   Genes: WP_068496419.1

5. Glucose-6-phosphate isomerase, EC 5.3.1.9
   D-Glucose 6-phosphate <=> D-Fructose 6-phosphate  (cytosol)
   Genes: WP_068500693.1

6. Phosphofructokinase, EC 2.7.1.11
   ATP + D-Fructose 6-phosphate => ADP + D-Fructose 1,6-bisphosphate + H+  (cytosol)
   Genes: WP_068496244.1

7. Fructose-bisphosphate aldolase, EC 4.1.2.13
   D-Fructose 1,6-bisphosphate <=> Dihydroxyacetone phosphate + Glyceraldehyde 3-phosphate  (cytosol)
   Genes: WP_068496444.1

8. Triose-phosphate isomerase, EC 5.3.1.1
   Dihydroxyacetone phosphate <=> Glyceraldehyde 3-phosphate  (cytosol)
   Genes: WP_068496928.1 or WP_068501721.1

9. Glyceraldehyde-3-phosphate dehydrogenase, EC 1.2.1.59
   Glyceraldehyde 3-phosphate + Nicotinamide adenine dinucleotide + Phosphate <=> 3-Phospho-D-glyceroyl phosphate + H+ + Nicotinamide adenine dinucleotide - reduced  (cytosol)
   Genes: WP_068501724.1

10. Phosphoglycerate kinase, EC 2.7.2.3
   3-Phospho-D-glycerate + ATP <=> 3-Phospho-D-glyceroyl phosphate + ADP  (cytosol)
   Genes: WP_068501721.1

11. Fructose-bisphosphatase, EC 3.1.3.11
   D-Fructose 1,6-bisphosphate + H2O => D-Fructose 6-phosphate + Phosphate  (cytosol)
   Genes: WP_068496438.1 or WP_068498350.1 or WP_068503808.1 or WP_082910830.1

12. PEPCK re, EC 4.1.1.32
   GTP + Oxaloacetate => CO2 + GDP + Phosphoenolpyruvate  (cytosol)
   Genes: WP_068501776.1

13. Phosphoglycerate mutase, EC 5.4.2.12
   D-Glycerate 2-phosphate <=> 3-Phospho-D-glycerate  (cytosol)
   Genes: WP_068497319.1 or WP_068497569.1

14. 1,4-alpha-glucan branching enzyme (glycogen -> bglycogen), EC 2.4.1.18
   Glycogen => Branching glycogen  (cytosol)
   Genes: WP_068501915.1

15. Glycogen phosphorylase, EC 2.4.1.1
   Branching glycogen + Phosphate => D-Glucose 1-phosphate  (cytosol)
   Genes: WP_068501904.1

16. Glucose-1-phosphate adenylyltransferase, EC 2.7.7.27
   ATP + D-Glucose 1-phosphate + H+ => ADPglucose + Diphosphate  (cytosol)
   Genes: WP_068496423.1 or WP_068496810.1

17. Glycogen synthase (ADPGlc), EC 2.4.1.21
   ADPglucose => ADP + Glycogen + H+  (cytosol)
   Genes: WP_068496421.1 or WP_068499470.1

18. Glycogen phosphorylase
   Glycogen + Phosphate => D-Glucose 1-phosphate  (cytosol)
   Genes: WP_068501904.1 or WP_068501915.1

19. Glycogen debranching enzyme (bglycogen -> glycogen), EC 2.4.1.18
   Branching glycogen => Glycogen  (cytosol)
   Genes: WP_068501910.1

Genes: WP_068496920.1, WP_068496444.1, WP_068496438.1, WP_068498350.1, WP_068503808.1, WP_082910830.1, WP_068501724.1, WP_068501915.1, WP_068501904.1, WP_068496421.1, WP_068499470.1, WP_068501910.1, WP_068496423.1, WP_068496810.1, WP_068496419.1, WP_068501776.1, WP_068496244.1, WP_068500693.1, WP_068501721.1, WP_068497319.1, WP_068497569.1, WP_082910917.1, WP_068497277.1, WP_068503103.1, WP_068496928.1

Subsystem: Glycolysis / Gluconeogenesis